Novobiocin biosynthesis - Planococcus halotolerans
KEGG pathway play00401
Organism: Planococcus halotolerans (Prokaryotes > Bacteria > Bacilli > Planococcus)
Genes are placed on KEGG's reference pathway by orthology. The organism may not use every step.
Only part of this genome's gene assignments is listed here.
Class: Metabolism > Biosynthesis of other secondary metabolites

Reactions
  L-Tyrosine <=> 3-(4-Hydroxyphenyl)pyruvate. L-Tyrosine + 2-Oxoglutarate <=> 3-(4-Hydroxyphenyl)pyruvate + L-Glutamate (R00734, EC 2.6.1.1, 2.6.1.9). Catalysed by aspartate aminotransferase: DNR44_011240; histidinol-phosphate aminotransferase: DNR44_002090.
  Prephenate => 3-(4-Hydroxyphenyl)pyruvate. Prephenate + NAD+ <=> 3-(4-Hydroxyphenyl)pyruvate + CO2 + NADH + H+ (R01728, EC 1.3.1.12). Catalysed by prephenate dehydrogenase: DNR44_011130.
